Organism: Thermosulfuriphilus ammonigenes ST65, genome GCF_011207455.1 (Thermodesulfobacteriota); 4 of 9 orthologous groups of one pathway present.

- UbiA, 4-hydroxybenzoate polyprenyltransferase (COG0382; EC 2.5.1.39): G4V39_RS03495 (WP_166031615.1, 283 aa), G4V39_RS10140 (WP_166032825.1, 319 aa)
- UbiD, 3-polyprenyl-4-hydroxybenzoate decarboxylase catalytic subunit (COG0043; EC 4.1.1.98): G4V39_RS03345 (WP_220126065.1, 486 aa)
- UbiX, 3-polyprenyl-4-hydroxybenzoate decarboxylase partner subunit (COG0163; EC 2.5.1.129): G4V39_RS03340 (WP_166031587.1, 183 aa)
- UbiG, 2-polyprenyl-6-hydroxyphenol methylase (COG2227; EC 2.1.1.222): G4V39_RS08785 (WP_210412076.1, 372 aa)
Not found in this genome: UbiC (COG3161), UbiH (COG0654), AarF (COG0661), COQ7 (COG2941), COQ4 (COG5031)

Pathway or system: Ubiquinone biosynthesis.
